MapMan bin: Multi-process regulation > G-protein-dependent signalling > G-protein coupled receptor (GPCR)
Species: Elaeis guineensis
Database: MapMan bin assignment (PLAZA 5.0)
Identifier: 27.9.1
Parent bin: Multi-process regulation > G-protein-dependent signalling

Genes assigned to this bin (1):
- p5.00_sc00004_p0261
